Pathway: Fatty acid biosynthesis - Sulfuriroseicoccus oceanibius
KEGG pathway soa00061
Organism: Sulfuriroseicoccus oceanibius (Prokaryotes > Bacteria > Verrucomicrobiota > Sulfuriroseicoccus)
Derived from the reference map by orthology, which does not show that the pathway is active here.
Class: Metabolism > Lipid metabolism

## Fatty acid biosynthesis, elongation (module M00083, complete in this genome)
(1) Acetyl-[acyl-carrier protein] + Malonyl-[acyl-carrier protein] => Acetoacetyl-[acp]. Acetyl-[acyl-carrier protein] + Malonyl-[acyl-carrier protein] <=> Acetoacetyl-[acp] + CO2 + Acyl-carrier protein (R04355, EC 2.3.1.179). Catalysed by 3-oxoacyl-[acyl-carrier-protein] synthase II: fabF (G3M56_006965).
(2) Acetoacetyl-[acp] <=> (3R)-3-Hydroxybutanoyl-[acyl-carrier protein]. (3R)-3-Hydroxybutanoyl-[acyl-carrier protein] + NADP+ <=> Acetoacetyl-[acp] + NADPH + H+ (R04533, EC 1.1.1.100). Catalysed by 3-oxoacyl-[acyl-carrier protein] reductase: G3M56_006645, fabG (G3M56_010760).
(3) (3R)-3-Hydroxybutanoyl-[acyl-carrier protein] <=> But-2-enoyl-[acyl-carrier protein]. (3R)-3-Hydroxybutanoyl-[acyl-carrier protein] <=> But-2-enoyl-[acyl-carrier protein] + H2O (R04428, EC 4.2.1.59). Catalysed by UDP-3-O-[3-hydroxymyristoyl] N-acetylglucosamine deacetylase / 3-hydroxyacyl-[acyl-carrier-protein] dehydratase: G3M56_002365.
(4) But-2-enoyl-[acyl-carrier protein] <=> Butyryl-[acp]. Butyryl-[acp] + NAD+ <=> But-2-enoyl-[acyl-carrier protein] + NADH + H+ (R04429, EC 1.3.1.9). Catalysed by enoyl-[acyl-carrier protein] reductase / trans-2-enoyl-CoA reductase (NAD+): G3M56_001165.
(5) Butyryl-[acp] + Malonyl-[acyl-carrier protein] => 3-Oxohexanoyl-[acp]. Butyryl-[acp] + Malonyl-[acyl-carrier protein] <=> 3-Oxohexanoyl-[acp] + CO2 + Acyl-carrier protein (R04952, EC 2.3.1.179). Catalysed by 3-oxoacyl-[acyl-carrier-protein] synthase II: fabF.
(6) 3-Oxohexanoyl-[acp] <=> (3R)-3-Hydroxyhexanoyl-[acyl-carrier protein]. (3R)-3-Hydroxyhexanoyl-[acyl-carrier protein] + NADP+ <=> 3-Oxohexanoyl-[acp] + NADPH + H+ (R04953, EC 1.1.1.100). Catalysed by 3-oxoacyl-[acyl-carrier protein] reductase: G3M56_006645, fabG.
(7) (3R)-3-Hydroxyhexanoyl-[acyl-carrier protein] <=> trans-Hex-2-enoyl-[acp]. (3R)-3-Hydroxyhexanoyl-[acyl-carrier protein] <=> trans-Hex-2-enoyl-[acp] + H2O (R04954, EC 4.2.1.59). Catalysed by UDP-3-O-[3-hydroxymyristoyl] N-acetylglucosamine deacetylase / 3-hydroxyacyl-[acyl-carrier-protein] dehydratase: G3M56_002365.
(8) trans-Hex-2-enoyl-[acp] <=> Hexanoyl-[acp]. Hexanoyl-[acp] + NAD+ <=> trans-Hex-2-enoyl-[acp] + NADH + H+ (R04955, EC 1.3.1.9). Catalysed by enoyl-[acyl-carrier protein] reductase / trans-2-enoyl-CoA reductase (NAD+): G3M56_001165.
(9) Hexanoyl-[acp] + Malonyl-[acyl-carrier protein] => 3-Oxooctanoyl-[acp]. Hexanoyl-[acp] + Malonyl-[acyl-carrier protein] <=> 3-Oxooctanoyl-[acp] + CO2 + Acyl-carrier protein (R04957, EC 2.3.1.179). Catalysed by 3-oxoacyl-[acyl-carrier-protein] synthase II: fabF.
(10) 3-Oxooctanoyl-[acp] <=> (3R)-3-Hydroxyoctanoyl-[acyl-carrier protein]. (3R)-3-Hydroxyoctanoyl-[acyl-carrier protein] + NADP+ <=> 3-Oxooctanoyl-[acp] + NADPH + H+ (R04536, EC 1.1.1.100). Catalysed by 3-oxoacyl-[acyl-carrier protein] reductase: G3M56_006645, fabG.
(11) (3R)-3-Hydroxyoctanoyl-[acyl-carrier protein] <=> trans-Oct-2-enoyl-[acp]. (3R)-3-Hydroxyoctanoyl-[acyl-carrier protein] <=> trans-Oct-2-enoyl-[acp] + H2O (R04537, EC 4.2.1.59). Catalysed by UDP-3-O-[3-hydroxymyristoyl] N-acetylglucosamine deacetylase / 3-hydroxyacyl-[acyl-carrier-protein] dehydratase: G3M56_002365.
(12) trans-Oct-2-enoyl-[acp] <=> Octanoyl-[acp]. Octanoyl-[acp] + NAD+ <=> trans-Oct-2-enoyl-[acp] + NADH + H+ (R04958, EC 1.3.1.9). Catalysed by enoyl-[acyl-carrier protein] reductase / trans-2-enoyl-CoA reductase (NAD+): G3M56_001165.
(13) Octanoyl-[acp] + Malonyl-[acyl-carrier protein] => 3-Oxodecanoyl-[acp]. Octanoyl-[acp] + Malonyl-[acyl-carrier protein] <=> 3-Oxodecanoyl-[acp] + CO2 + Acyl-carrier protein (R04960, EC 2.3.1.179). Catalysed by 3-oxoacyl-[acyl-carrier-protein] synthase II: fabF.
(14) 3-Oxodecanoyl-[acp] <=> (3R)-3-Hydroxydecanoyl-[acyl-carrier protein]. (3R)-3-Hydroxydecanoyl-[acyl-carrier protein] + NADP+ <=> 3-Oxodecanoyl-[acp] + NADPH (R04534, EC 1.1.1.100). Catalysed by 3-oxoacyl-[acyl-carrier protein] reductase: G3M56_006645, fabG.
(15) (3R)-3-Hydroxydecanoyl-[acyl-carrier protein] <=> trans-Dec-2-enoyl-[acp]. (3R)-3-Hydroxydecanoyl-[acyl-carrier protein] <=> trans-Dec-2-enoyl-[acp] + H2O (R04535, EC 4.2.1.59). Catalysed by UDP-3-O-[3-hydroxymyristoyl] N-acetylglucosamine deacetylase / 3-hydroxyacyl-[acyl-carrier-protein] dehydratase: G3M56_002365.
(16) trans-Dec-2-enoyl-[acp] <=> Decanoyl-[acp]. Decanoyl-[acp] + NAD+ <=> trans-Dec-2-enoyl-[acp] + NADH + H+ (R04961, EC 1.3.1.9). Catalysed by enoyl-[acyl-carrier protein] reductase / trans-2-enoyl-CoA reductase (NAD+): G3M56_001165.
(17) Decanoyl-[acp] + Malonyl-[acyl-carrier protein] => 3-Oxododecanoyl-[acp]. Decanoyl-[acp] + Malonyl-[acyl-carrier protein] <=> 3-Oxododecanoyl-[acp] + CO2 + Acyl-carrier protein (R04963, EC 2.3.1.179). Catalysed by 3-oxoacyl-[acyl-carrier-protein] synthase II: fabF.
(18) 3-Oxododecanoyl-[acp] <=> (3R)-3-Hydroxydodecanoyl-[acyl-carrier protein]. (3R)-3-Hydroxydodecanoyl-[acyl-carrier protein] + NADP+ <=> 3-Oxododecanoyl-[acp] + NADPH + H+ (R04964, EC 1.1.1.100). Catalysed by 3-oxoacyl-[acyl-carrier protein] reductase: G3M56_006645, fabG.
(19) (3R)-3-Hydroxydodecanoyl-[acyl-carrier protein] <=> trans-Dodec-2-enoyl-[acp]. (3R)-3-Hydroxydodecanoyl-[acyl-carrier protein] <=> trans-Dodec-2-enoyl-[acp] + H2O (R04965, EC 4.2.1.59). Catalysed by UDP-3-O-[3-hydroxymyristoyl] N-acetylglucosamine deacetylase / 3-hydroxyacyl-[acyl-carrier-protein] dehydratase: G3M56_002365.
(20) trans-Dodec-2-enoyl-[acp] <=> Dodecanoyl-[acyl-carrier protein]. Dodecanoyl-[acyl-carrier protein] + NAD+ <=> trans-Dodec-2-enoyl-[acp] + NADH + H+ (R04724, EC 1.3.1.9). Catalysed by enoyl-[acyl-carrier protein] reductase / trans-2-enoyl-CoA reductase (NAD+): G3M56_001165.
(21) Dodecanoyl-[acyl-carrier protein] + Malonyl-[acyl-carrier protein] => 3-Oxotetradecanoyl-[acp]. Dodecanoyl-[acyl-carrier protein] + Malonyl-[acyl-carrier protein] <=> 3-Oxotetradecanoyl-[acp] + CO2 + Acyl-carrier protein (R04726, EC 2.3.1.179). Catalysed by 3-oxoacyl-[acyl-carrier-protein] synthase II: fabF.
(22) 3-Oxotetradecanoyl-[acp] <=> (3R)-3-Hydroxytetradecanoyl-[acyl-carrier protein]. (3R)-3-Hydroxytetradecanoyl-[acyl-carrier protein] + NADP+ <=> 3-Oxotetradecanoyl-[acp] + NADPH + H+ (R04566, EC 1.1.1.100). Catalysed by 3-oxoacyl-[acyl-carrier protein] reductase: G3M56_006645, fabG.
(23) (3R)-3-Hydroxytetradecanoyl-[acyl-carrier protein] <=> trans-Tetradec-2-enoyl-[acp]. (3R)-3-Hydroxytetradecanoyl-[acyl-carrier protein] <=> trans-Tetradec-2-enoyl-[acp] + H2O (R04568, EC 4.2.1.59). Catalysed by UDP-3-O-[3-hydroxymyristoyl] N-acetylglucosamine deacetylase / 3-hydroxyacyl-[acyl-carrier-protein] dehydratase: G3M56_002365.
(24) trans-Tetradec-2-enoyl-[acp] <=> Tetradecanoyl-[acp]. Tetradecanoyl-[acp] + NAD+ <=> trans-Tetradec-2-enoyl-[acp] + NADH + H+ (R04966, EC 1.3.1.9). Catalysed by enoyl-[acyl-carrier protein] reductase / trans-2-enoyl-CoA reductase (NAD+): G3M56_001165.
(25) Tetradecanoyl-[acp] + Malonyl-[acyl-carrier protein] => 3-Oxohexadecanoyl-[acp]. Tetradecanoyl-[acp] + Malonyl-[acyl-carrier protein] <=> 3-Oxohexadecanoyl-[acp] + CO2 + Acyl-carrier protein (R04968, EC 2.3.1.179). Catalysed by 3-oxoacyl-[acyl-carrier-protein] synthase II: fabF.
(26) 3-Oxohexadecanoyl-[acp] <=> (3R)-3-Hydroxypalmitoyl-[acyl-carrier protein]. (3R)-3-Hydroxypalmitoyl-[acyl-carrier protein] + NADP+ <=> 3-Oxohexadecanoyl-[acp] + NADPH + H+ (R04543, EC 1.1.1.100). Catalysed by 3-oxoacyl-[acyl-carrier protein] reductase: G3M56_006645, fabG.
(27) (3R)-3-Hydroxypalmitoyl-[acyl-carrier protein] <=> trans-Hexadec-2-enoyl-[acp]. (3R)-3-Hydroxypalmitoyl-[acyl-carrier protein] <=> trans-Hexadec-2-enoyl-[acp] + H2O (R04544, EC 4.2.1.59). Catalysed by UDP-3-O-[3-hydroxymyristoyl] N-acetylglucosamine deacetylase / 3-hydroxyacyl-[acyl-carrier-protein] dehydratase: G3M56_002365.
(28) trans-Hexadec-2-enoyl-[acp] <=> Hexadecanoyl-[acp]. Hexadecanoyl-[acp] + NAD+ <=> trans-Hexadec-2-enoyl-[acp] + NADH + H+ (R04969, EC 1.3.1.9). Catalysed by enoyl-[acyl-carrier protein] reductase / trans-2-enoyl-CoA reductase (NAD+): G3M56_001165.

## Fatty acid biosynthesis, initiation (module M00082, complete in this genome)
(1) Acetyl-CoA <=> Malonyl-CoA. ATP + Acetyl-CoA + HCO3- <=> ADP + Orthophosphate + Malonyl-CoA (R00742, EC 6.4.1.2). Catalysed by acetyl-CoA carboxylase, biotin carboxylase subunit: accC (G3M56_014000); acetyl-CoA carboxylase carboxyl transferase subunit alpha: G3M56_009910; acetyl-CoA carboxylase carboxyl transferase subunit beta: G3M56_003970; acetyl-CoA carboxylase biotin carboxyl carrier protein: G3M56_014005.
(2) Malonyl-CoA => Malonyl-[acyl-carrier protein]. Malonyl-CoA + Acyl-carrier protein <=> CoA + Malonyl-[acyl-carrier protein] (R01626, EC 2.3.1.39). Catalysed by [acyl-carrier-protein] S-malonyltransferase: fabD (G3M56_002660).
(3) From the substrate of step 1: Acetyl-CoA => Acetyl-[acyl-carrier protein]. Reaction R01624. No gene is listed for this step.
(4) Acetyl-[acyl-carrier protein] + Malonyl-[acyl-carrier protein] => Acetoacetyl-[acp]. Reaction R04355 (fabF), as in step 1 of module M00083.
  Alternative to steps 3-4: Acetyl-CoA + Malonyl-[acyl-carrier protein] => Acetoacetyl-[acp]. Acetyl-CoA + Malonyl-[acyl-carrier protein] <=> Acetoacetyl-[acp] + CoA + CO2 (R10707, EC 2.3.1.180). Catalysed by 3-oxoacyl-[acyl-carrier-protein] synthase III: G3M56_006905.

## Further reactions
  Acyl-[acyl-carrier protein] + Malonyl-[acyl-carrier protein] => 3-Oxoacyl-[acyl-carrier protein]. Acyl-[acyl-carrier protein] + Malonyl-[acyl-carrier protein] <=> 3-Oxoacyl-[acyl-carrier protein] + CO2 + Acyl-carrier protein (R02768, EC 2.3.1.179). Catalysed by 3-oxoacyl-[acyl-carrier-protein] synthase II: fabF.
  3-Oxoacyl-[acyl-carrier protein] <=> (3R)-3-Hydroxyacyl-[acyl-carrier protein]. (3R)-3-Hydroxyacyl-[acyl-carrier protein] + NADP+ <=> 3-Oxoacyl-[acyl-carrier protein] + NADPH + H+ (R02767, EC 1.1.1.100). Catalysed by 3-oxoacyl-[acyl-carrier protein] reductase: G3M56_006645, fabG.
  (3R)-3-Hydroxyacyl-[acyl-carrier protein] <=> trans-2,3-Dehydroacyl-[acyl-carrier protein]. (3R)-3-Hydroxyacyl-[acyl-carrier protein] <=> trans-2,3-Dehydroacyl-[acyl-carrier protein] + H2O (R10208, EC 4.2.1.59). Catalysed by UDP-3-O-[3-hydroxymyristoyl] N-acetylglucosamine deacetylase / 3-hydroxyacyl-[acyl-carrier-protein] dehydratase: G3M56_002365.
  trans-2,3-Dehydroacyl-[acyl-carrier protein] <=> Acyl-[acyl-carrier protein]. Acyl-[acyl-carrier protein] + NAD+ <=> trans-2,3-Dehydroacyl-[acyl-carrier protein] + NADH + H+ (R01403, EC 1.3.1.9). Catalysed by enoyl-[acyl-carrier protein] reductase / trans-2-enoyl-CoA reductase (NAD+): G3M56_001165.
  Hexadecanoyl-[acp] + Malonyl-[acyl-carrier protein] => 3-Oxostearoyl-[acp]. Hexadecanoyl-[acp] + Malonyl-[acyl-carrier protein] <=> 3-Oxostearoyl-[acp] + Acyl-carrier protein + CO2 (R07762, EC 2.3.1.179). Catalysed by 3-oxoacyl-[acyl-carrier-protein] synthase II: fabF.
  3-Oxostearoyl-[acp] <=> (3R)-3-Hydroxyoctadecanoyl-[acyl-carrier protein]. 3-Oxostearoyl-[acp] + NADPH + H+ <=> (3R)-3-Hydroxyoctadecanoyl-[acyl-carrier protein] + NADP+ (R07763, EC 1.1.1.100). Catalysed by 3-oxoacyl-[acyl-carrier protein] reductase: G3M56_006645, fabG.

## Other genes on the map
  acpP (G3M56_009775): acyl carrier protein [K02078]

## Compounds on the reference map, across all species
Acetyl-CoA; Malonyl-CoA; Palmitoyl-CoA; Acyl-[acyl-carrier protein]; Acyl-carrier protein; Hexadecanoic acid; Malonate; Long-chain fatty acid; 3-Oxoacyl-[acyl-carrier protein]; trans-2,3-Dehydroacyl-[acyl-carrier protein]; (9Z)-Octadecenoic acid; Oleoyl-[acyl-carrier protein]; Malonyl-[acyl-carrier protein]; (3R)-3-Hydroxyacyl-[acyl-carrier protein]; Octadecanoic acid; Decanoic acid; Dodecanoic acid; Long-chain acyl-CoA; Acetyl-[acyl-carrier protein]; Octadecanoyl-[acyl-carrier protein]; cis-Dec-3-enoyl-[acp]; But-2-enoyl-[acyl-carrier protein]; (3R)-3-Hydroxybutanoyl-[acyl-carrier protein]; (3R)-3-Hydroxydecanoyl-[acyl-carrier protein]; (3R)-3-Hydroxyoctanoyl-[acyl-carrier protein]; (3R)-3-Hydroxypalmitoyl-[acyl-carrier protein]; (3R)-3-Hydroxytetradecanoyl-[acyl-carrier protein]; Dodecanoyl-[acyl-carrier protein]; Acetoacetyl-[acp]; Butyryl-[acp]; 3-Oxohexanoyl-[acp]; (3R)-3-Hydroxyhexanoyl-[acyl-carrier protein]; trans-Hex-2-enoyl-[acp]; Hexanoyl-[acp]; 3-Oxooctanoyl-[acp]; trans-Oct-2-enoyl-[acp]; Octanoyl-[acp]; 3-Oxodecanoyl-[acp]; trans-Dec-2-enoyl-[acp]; Decanoyl-[acp]; 3-Oxododecanoyl-[acp]; (3R)-3-Hydroxydodecanoyl-[acyl-carrier protein]; trans-Dodec-2-enoyl-[acp]; 3-Oxotetradecanoyl-[acp]; trans-Tetradec-2-enoyl-[acp]; Tetradecanoyl-[acp]; 3-Oxohexadecanoyl-[acp]; trans-Hexadec-2-enoyl-[acp]; Hexadecanoyl-[acp]; Octanoic acid; Tetradecanoic acid; (9Z)-Hexadecenoic acid; 3-Oxostearoyl-[acp]; (3R)-3-Hydroxyoctadecanoyl-[acyl-carrier protein]; (2E)-Octadecenoyl-[acp]; Hexadecenoyl-[acyl-carrier protein]; Long-chain acyl-[acyl-carrier protein]; n-7 Unsaturated acyl-[acyl-carrier protein]

## Modules complete in this genome
  Fatty acid biosynthesis, initiation (M00082)
  Fatty acid biosynthesis, elongation (M00083)

## Related pathways
  Citrate cycle (TCA cycle); Fatty acid degradation; Mycolic acid biosynthesis; beta-Alanine metabolism; Glycerolipid metabolism; Glycerophospholipid metabolism; Pyruvate metabolism; Lipoic acid metabolism
